A KEGG organism pathway
Organism: Anopheles nili (Eukaryotes > Animals > Insects > Diptera)
The steps and any description are KEGG's general ones. This genome's genes are matched to them by orthology.
Only part of this genome's gene assignments is listed here.

Genes
Cdk7 (128720317): cyclin-dependent kinase 7 [K02202; EC 2.7.11.22, 2.7.11.23]
DNApol-epsilon255 (128724565): DNA polymerase epsilon subunit 1 [K02324; EC 2.7.7.7]
DNApol-epsilon58 (128720591): DNA polymerase epsilon subunit 2 [K02325; EC 2.7.7.7]
Chrac-14 (128726669): DNA polymerase epsilon subunit 3 [K02326; EC 2.7.7.7]
PolD1 (128721829): DNA polymerase delta subunit 1 [K02327; EC 2.7.7.7]
PolD2 (128725572): DNA polymerase delta subunit 2 [K02328]
RpII215 (128723661): DNA-directed RNA polymerase II subunit RPB1 [K03006; EC 2.7.7.6]
Rpb10 (128731775): DNA-directed RNA polymerases I, II, and III subunit RPABC5 [K03007]
Rpb11 (128723507): DNA-directed RNA polymerase II subunit RPB11 [K03008]
Rpb12 (128720672): DNA-directed RNA polymerases I, II, and III subunit RPABC4 [K03009]
RpII140 (128731324): DNA-directed RNA polymerase II subunit RPB2 [K03010; EC 2.7.7.6]
RpII33 (128731873): DNA-directed RNA polymerase II subunit RPB3 [K03011]
Rpb5 (128725951): DNA-directed RNA polymerases I, II, and III subunit RPABC1 [K03013]
RpII18 (128725576): DNA-directed RNA polymerases I, II, and III subunit RPABC2 [K03014]
Rpb7 (128731816): DNA-directed RNA polymerase II subunit RPB7 [K03015]
Rpb8 (128720155): DNA-directed RNA polymerases I, II, and III subunit RPABC3 [K03016]
Tfb1 (128730602): transcription initiation factor TFIIH subunit 1 [K03141]
Ssl1 (128720192): transcription initiation factor TFIIH subunit 2 [K03142]
mrn (128732271): transcription initiation factor TFIIH subunit 4 [K03144]
128723459: E3 ubiquitin-protein ligase RBX1 [K03868; EC 2.3.2.32]
PCNA (128725156): proliferating cell nuclear antigen [K04802]
RpA-70 (128731160): replication factor A1 [K07466]
Cul4 (128723470): cullin 4 [K10609]
pic (128732283): DNA damage-binding protein 1 [K10610]
hay (128730469): DNA excision repair protein ERCC-3 [K10843; EC 5.6.2.4]
Xpd (128732112): DNA excision repair protein ERCC-2 [K10844; EC 5.6.2.3]
Tfb5 (128725111): TFIIH basal transcription factor complex TTD-A subunit [K10845]
Xpac (128724534): DNA-repair protein complementing XP-A cells [K10847]
mei-9 (128720566): DNA excision repair protein ERCC-4 [K10848; EC 3.1.-.-]

Name of this pathway: Nucleotide excision repair - Anopheles nili
KEGG pathway anil03420
Class: Genetic Information Processing > Replication and repair

Nucleotide excision repair (NER) is a mechanism to recognize and repair bulky DNA damage caused by compounds, environmental carcinogens, and exposure to UV-light. In humans hereditary defects in the NER pathway are linked to at least three diseases: xeroderma pigmentosum (XP), Cockayne syndrome (CS), and trichothiodystrophy (TTD). The repair of damaged DNA involves at least 30 polypeptides within two different sub-pathways of NER known as transcription-coupled repair (TCR-NER) and global genome repair (GGR-NER). TCR refers to the expedited repair of lesions located in the actively transcribed strand of genes by RNA polymerase II (RNAP II). In GGR-NER the first step of damage recognition involves XPC-hHR23B complex together with XPE complex (in prokaryotes, uvrAB complex). The following steps of GGR-NER and TCR-NER are similar.
